Protein lipoylation via endogenous pathway in Microdochium bolleyi

Class: Protein modification. Proteins placed by automatic annotation (unreviewed entries).

Sub-pathway: protein N(6)-(lipoyl)lysine from octanoyl-[acyl-carrier-protein]
Step 2 of 2: lipoyl synthase (EC 2.8.1.8). Genes: Micbo1qcDRAFT_158657 (A0A136J9G9)
  [[Fe-S] cluster scaffold protein carrying a second [4Fe-4S](2+) cluster] + N(6)-octanoyl-L-lysyl-[protein] + 2 oxidized [2Fe-2S]-[ferredoxin] + 2 S-adenosyl-L-methionine + 4 H(+) = [[Fe-S] cluster scaffold protein] + N(6)-[(R)-dihydrolipoyl]-L-lysyl-[protein] + 4 Fe(3+) + 2 hydrogen sulfide + 2 5'-deoxyadenosine + 2 L-methionine + 2 reduced [2Fe-2S]-[ferredoxin] [RHEA:16585]
